Pathway: Neurotrophin signaling pathway - Ursus americanus (American black bear)
KEGG pathway uar04722
Organism: Ursus americanus (American black bear) (Eukaryotes > Animals > Mammals > Carnivora)
Genes are placed on KEGG's reference pathway by orthology. The organism may not use every step.
Class: Organismal Systems > Nervous system

[Interactions and regulation (reference wiring, genes placed by orthology)]
* NGF activates NTRK1 and NGFR by binding.
* NTRK1 activates KIDINS220, SH2B2, SH2B3/SH2B1, SHC1 group (SHC1, SHC2, SHC3, SHC4) and IRS1 by phosphorylation.
* NTRK1 activates FRS2 and PLCG1/PLCG2.
* NTRK1 binds GRB2, ABL1 and MATK/ZFR2.
* FRS2 binds CRK/CRKL.
* CRK/CRKL binds RAPGEF1.
* RAPGEF1 activates RAP1A/RAP1B.
* RAP1A/RAP1B activates BRAF.
* BRAF activates MAP2K1/MAP2K2.
* MAP2K1/MAP2K2 activates MAPK3/MAPK1 by phosphorylation.
* MAPK3/MAPK1 activates RPS6KA1 group (RPS6KA1, RPS6KA3, RPS6KA6, RPS6KA2) and RPS6KA5 by phosphorylation.
* MAPK3/MAPK1 inhibits HRAS/KRAS/NRAS by phosphorylation.
* HRAS/KRAS/NRAS activates RAF1/BRAF and PIK3R2 group (PIK3R2, PIK3R3, PIK3R1, PIK3CD, PIK3CA, PIK3CB).
* HRAS/KRAS/NRAS indirectly activates MAP3K3.
* HRAS/KRAS/NRAS indirectly activates MAPK13 group (MAPK13, MAPK14, MAPK12, MAPK11) by phosphorylation.
* MAP3K3 activates MAP2K5 by phosphorylation.
* MAP2K5 activates MAPK7 by phosphorylation.
* MAPK7 activates RPS6KA1 group by phosphorylation.
* RPS6KA1 group activates ATF4 by phosphorylation.
* RPS6KA1 group inhibits HRAS/KRAS/NRAS by phosphorylation.
* ATF4 induces expression of BCL2.
* RAF1/BRAF activates MAP2K1/MAP2K2 by phosphorylation.
* MAPK13 group activates MAPKAPK2 by phosphorylation.
* MAPKAPK2 activates ATF4.
* PIK3R2 group activates AKT2/AKT3/AKT1 and PDPK1 via Phosphatidylinositol-3,4,5-trisphosphate.
* PDPK1 activates AKT2/AKT3/AKT1.
* AKT2/AKT3/AKT1 indirectly phosphorylates NFKBIB/NFKBIA/NFKBIE.
* AKT2/AKT3/AKT1 inhibits FOXO3, BAD and GSK3B by phosphorylation.
* FOXO3 induces expression of FASLG.
* NFKBIB/NFKBIA/NFKBIE dissociates from NFKB1/RELA.
* RPS6KA5 activates ATF4 by phosphorylation.
* KIDINS220 binds CRK/CRKL.
* SH2B3/SH2B1 binds GRB2.
* GRB2 binds SOS2/SOS1 and PTPN11/123792708 [PTPN11].
* PTPN11/123792708 [PTPN11] binds PIK3R2 group.
* SOS2/SOS1 activates HRAS/KRAS/NRAS.
* SH2B2 binds GRB2.
* IRS1 activates PIK3R2 group.
* SHC1 group binds GAB1 and GRB2.
* GAB1 binds PIK3R2 group.
* PLCG1/PLCG2 activates PRKCD via Diacylglycerol.
* PLCG1/PLCG2 activates CALM3 group (CALM3, CALM2, CALML6, CALM1, CALML4, CALML3, 123802291 [CALM]) via Calcium cation.
* CALM3 group activates CAMK2G group (CAMK2G, CAMK2B, CAMK2D, CAMK2A, CAMK4).
* CAMK2G group indirectly activates ATF4.
* PRKCD activates MAP2K1/MAP2K2.
* NGFR binds ARHGDIA/ARHGDIB/ARHGDIG, PRDM4, MAGED1, TRAF6, ZNF274, RIPK2, IRAK2/IRAK3/IRAK4 and SORT1.
* NGFR inhibits RHOA.
* NGFR activates CDC42/123803163 [CDC42], RAC1 and BEX3.
* NGFR inhibits PIK3R2 group via N-Acylsphingosine.
* ARHGDIA/ARHGDIB/ARHGDIG activates RHOA.
* TRAF6 ubiquitinates ZNF274.
* TRAF6 activates MAPK10/MAPK9/MAPK8.
* MAPK10/MAPK9/MAPK8 activates JUN and TP53.
* TP53 activates BAX.
* BEX3 binds YWHAE.
* RAC1 activates MAP3K1 and MAP3K5.
* MAP3K5 activates MAP2K7.
* MAP2K7 activates MAPK10/MAPK9/MAPK8.
* MAP3K1 activates MAP2K7.
* CDC42/123803163 [CDC42] activates MAP3K1 and MAP3K5.
* BDNF activates NTRK2 and NGFR by binding.
* NTRK2 activates SH2B2, SH2B3/SH2B1, SHC1 group and IRS1 by phosphorylation.
* NTRK2 binds GRB2, ABL1 and MATK/ZFR2.
* NTRK2 activates PLCG1/PLCG2.
* NTF4 activates NTRK2 and NGFR by binding.
* NTF3 activates NTRK1, NTRK2, NTRK3 and NGFR by binding.
* NTRK3 activates SH2B2, SH2B3/SH2B1, SHC1 group and IRS1 by phosphorylation.
* NTRK3 binds GRB2, ABL1 and MATK/ZFR2.
* NTRK3 activates PLCG1/PLCG2.
* TP73 inhibits TP53.
* The complex of IRAK2/IRAK3/IRAK4 + TRAF6 indirectly activates IKBKB.
* IKBKB phosphorylates NFKBIB/NFKBIA/NFKBIE.

[Genes]
* PIK3CD (123779078): phosphatidylinositol 4,5-bisphosphate 3-kinase catalytic subunit delta isoform isoform X1 [K00922; EC 2.7.1.153]
* PIK3CA (123786407): phosphatidylinositol 4,5-bisphosphate 3-kinase catalytic subunit alpha isoform [K00922; EC 2.7.1.153]
* PIK3CB (123788422): phosphatidylinositol 4,5-bisphosphate 3-kinase catalytic subunit beta isoform isoform X1 [K00922; EC 2.7.1.153]
* PLCG1 (123796994): 1-phosphatidylinositol 4,5-bisphosphate phosphodiesterase gamma-1 isoform X1 [K01116; EC 3.1.4.11]
* BAD (123778440): bcl2-associated agonist of cell death [K02158]
* BAX (123776228): apoptosis regulator BAX isoform X1 [K02159]
* BCL2 (123787450): apoptosis regulator Bcl-2 isoform X1 [K02161]
* CALM3 (123778741): calmodulin-3 [K02183]
* CALM2 (123785908): calmodulin-2 [K02183]
* CALML6 (123796079): calmodulin-like protein 6 [K02183]
* CALM1 (123798898): calmodulin-1 [K02183]
* CALML4 (123800842): calmodulin-like protein 4 isoform X1 [K02183]
* 123802291: calmodulin-like [K02183]
* CALML3 (123802321): calmodulin-like protein 3 [K02183]
* NFKB1 (123788912): nuclear factor NF-kappa-B p105 subunit isoform X1 [K02580]
* NFKBIB (123784386): NF-kappa-B inhibitor beta isoform X1 [K02581]
* NGF (123794928): beta-nerve growth factor [K02582]
* NGFR (123802878): tumor necrosis factor receptor superfamily member 16 [K02583]
* PIK3R2 (123779926): phosphatidylinositol 3-kinase regulatory subunit beta [K02649]
* PIK3R3 (123793748): phosphatidylinositol 3-kinase regulatory subunit gamma isoform X1 [K02649]
* PIK3R1 (123800228): phosphatidylinositol 3-kinase regulatory subunit alpha isoform X1 [K02649]
* HRAS (123775506): GTPase HRas isoform X1 [K02833]
* GSK3B (123784023): glycogen synthase kinase-3 beta isoform X1 [K03083; EC 2.7.11.26]
* SOS2 (123793291): son of sevenless homolog 2 isoform X1 [K03099]
* SOS1 (123799809): son of sevenless homolog 1 isoform X1 [K03099]
* TRAF6 (123799411): TNF receptor-associated factor 6 [K03175; EC 2.3.2.27]
* NTRK1 (123783398): high affinity nerve growth factor receptor isoform X1 [K03176; EC 2.7.10.1]
* RAP1A (123795072): ras-related protein Rap-1A [K04353]
* BDNF (123799466): brain-derived neurotrophic factor [K04355]
* NTF3 (123781637): neurotrophin-3 isoform X1 [K04356]
* NTRK2 (123781399): BDNF/NT-3 growth factors receptor isoform X1 [K04360; EC 2.7.10.1]
* GRB2 (123802938): growth factor receptor-bound protein 2 [K04364]
* BRAF (123788872): serine/threonine-protein kinase B-raf isoform X1 [K04365; EC 2.7.11.1]
* RAF1 (123802053): RAF proto-oncogene serine/threonine-protein kinase isoform X1 [K04366; EC 2.7.11.1]
* MAP2K1 (123800861): dual specificity mitogen-activated protein kinase kinase 1 isoform X1 [K04368; EC 2.7.12.2]
* MAP2K2 (123796818): dual specificity mitogen-activated protein kinase kinase 2 [K04369; EC 2.7.12.2]
* MAPK3 (123784602): mitogen-activated protein kinase 3 [K04371; EC 2.7.11.24]
* MAPK1 (123795639): mitogen-activated protein kinase 1 [K04371; EC 2.7.11.24]
* RPS6KA1 (123782282): ribosomal protein S6 kinase alpha-1 isoform X1 [K04373; EC 2.7.11.1]
* RPS6KA3 (123794860): ribosomal protein S6 kinase alpha-3 isoform X1 [K04373; EC 2.7.11.1]
* RPS6KA6 (123797349): ribosomal protein S6 kinase alpha-6 isoform X1 [K04373; EC 2.7.11.1]
* RPS6KA2 (123797525): ribosomal protein S6 kinase alpha-2 isoform X1 [K04373; EC 2.7.11.1]
* ATF4 (123780649): cyclic AMP-dependent transcription factor ATF-4 [K04374]
* FASLG (123803052): tumor necrosis factor ligand superfamily member 6 [K04389]
* RAC1 (123802589): ras-related C3 botulinum toxin substrate 1 [K04392]
* CDC42 (123782153): cell division control protein 42 homolog isoform X1 [K04393]
* 123803163: cell division control protein 42 homolog [K04393]
* MAP3K1 (123790179): mitogen-activated protein kinase kinase kinase 1 [K04416; EC 2.7.11.25]
* MAP3K3 (123802932): mitogen-activated protein kinase kinase kinase 3 isoform X1 [K04421; EC 2.7.11.25]
* MAP3K5 (123803353): mitogen-activated protein kinase kinase kinase 5 isoform X1 [K04426; EC 2.7.11.25]
* MAP2K7 (123777544): dual specificity mitogen-activated protein kinase kinase 7 isoform X1 [K04431; EC 2.7.12.2]
* CRK (123776898): adapter molecule crk isoform X1 [K04438]
* CRKL (123795650): crk-like protein [K04438]
* MAPK10 (123788054): mitogen-activated protein kinase 10 isoform X1 [K04440; EC 2.7.11.24]
* MAPK9 (123790496): mitogen-activated protein kinase 9 isoform X1 [K04440; EC 2.7.11.24]
* MAPK8 (123800287): mitogen-activated protein kinase 8 isoform X1 [K04440; EC 2.7.11.24]
* MAPK13 (123776209): mitogen-activated protein kinase 13 [K04441; EC 2.7.11.24]
* MAPK14 (123776212): mitogen-activated protein kinase 14 isoform X1 [K04441; EC 2.7.11.24]
* MAPK12 (123803776): mitogen-activated protein kinase 12 [K04441; EC 2.7.11.24]
* MAPK11 (123803793): mitogen-activated protein kinase 11 [K04441; EC 2.7.11.24]
* MAPKAPK2 (123785786): MAP kinase-activated protein kinase 2 [K04443; EC 2.7.11.1]
* RPS6KA5 (123798894): ribosomal protein S6 kinase alpha-5 isoform X1 [K04445; EC 2.7.11.1]
* JUN (123795376): transcription factor AP-1 [K04448]
* TP53 (123792132): cellular tumor antigen p53 [K04451]
* AKT2 (123784096): RAC-beta serine/threonine-protein kinase isoform X1 [K04456; EC 2.7.11.1]
* AKT3 (123791373): RAC-gamma serine/threonine-protein kinase isoform X1 [K04456; EC 2.7.11.1]
* AKT1 (123793473): RAC-alpha serine/threonine-protein kinase isoform X1 [K04456; EC 2.7.11.1]
* MAP2K5 (123800880): dual specificity mitogen-activated protein kinase kinase 5 isoform X1 [K04463; EC 2.7.12.2]
* MAPK7 (123779755): LOW QUALITY PROTEIN: mitogen-activated protein kinase 7 [K04464; EC 2.7.11.24]
* PSEN1 (123799015): presenilin-1 isoform X1 [K04505; EC 3.4.23.-]
* RHOA (123780073): transforming protein RhoA [K04513]
* CAMK2G (123782837): calcium/calmodulin-dependent protein kinase type II subunit gamma isoform X1 [K04515; EC 2.7.11.17]
* CAMK2B (123789460): calcium/calmodulin-dependent protein kinase type II subunit beta isoform X1 [K04515; EC 2.7.11.17]
* CAMK2D (123793341): calcium/calmodulin-dependent protein kinase type II subunit delta isoform X1 [K04515; EC 2.7.11.17]
* CAMK2A (123803651): calcium/calmodulin-dependent protein kinase type II subunit alpha isoform X1 [K04515; EC 2.7.11.17]
* PSEN2 (123791662): presenilin 2 [K04522; EC 3.4.23.-]
* IRAK2 (123799205): LOW QUALITY PROTEIN: interleukin-1 receptor-associated kinase-like 2 [K04731; EC 2.7.11.1]
* IRAK3 (123787160): interleukin-1 receptor-associated kinase 3 [K04732; EC 2.7.11.1]
* IRAK4 (123794834): interleukin-1 receptor-associated kinase 4 isoform X1 [K04733; EC 2.7.11.1]
* NFKBIA (123793902): NF-kappa-B inhibitor alpha [K04734]
* RELA (123778302): transcription factor p65 [K04735]
* NTRK3 (123802425): NT-3 growth factor receptor isoform X1 [K05101; EC 2.7.10.1]
* PLCG2 (123791349): 1-phosphatidylinositol 4,5-bisphosphate phosphodiesterase gamma-2 isoform X1 [K05859; EC 3.1.4.11]
* CAMK4 (123779312): calcium/calmodulin-dependent protein kinase type IV [K05869; EC 2.7.11.17]
* NFKBIE (123795053): NF-kappa-B inhibitor epsilon [K05872]
* PRKCD (123798757): protein kinase C delta type [K06068; EC 2.7.11.13]
* PDPK1 (123783746): 3-phosphoinositide-dependent protein kinase 1 [K06276; EC 2.7.11.1]
* RAPGEF1 (123775730): rap guanine nucleotide exchange factor 1 isoform X1 [K06277]
* SHC1 (123783413): SHC-transforming protein 1 isoform X1 [K06279]
* ABL1 (123775749): tyrosine-protein kinase ABL1 isoform X1 [K06619; EC 2.7.10.2]
* YWHAE (123776839): 14-3-3 protein epsilon isoform X1 [K06630]
* SH2B2 (123777286): SH2B adapter protein 2 isoform X1 [K07193]
* IKBKB (123780295): inhibitor of nuclear factor kappa-B kinase subunit beta isoform X1 [K07209; EC 2.7.11.10]
* PTPN11 (123778834): tyrosine-protein phosphatase non-receptor type 11 isoform X1 [K07293; EC 3.1.3.48]
* 123792708: tyrosine-protein phosphatase non-receptor type 11-like [K07293; EC 3.1.3.48]
* KRAS (123801699): GTPase KRas isoform X1 [K07827]
* NRAS (123795037): GTPase NRas [K07828]
* RAP1B (123787151): ras-related protein Rap-1b [K07836]
* RIPK2 (123797904): receptor-interacting serine/threonine-protein kinase 2 isoform X1 [K08846; EC 2.7.11.1]
* MATK (123796825): megakaryocyte-associated tyrosine-protein kinase isoform X1 [K08888; EC 2.7.10.2]
* ZFR2 (123796850): zinc finger RNA-binding protein 2 [K08888; EC 2.7.10.2]
* FOXO3 (123798497): forkhead box protein O3 [K09408]
* GAB1 (123793251): GRB2-associated-binding protein 1 isoform X1 [K09593]
* TP73 (123796141): tumor protein p73 [K10148]
* SORT1 (123795113): sortilin [K12388]
* NTF4 (123776329): neurotrophin-4 [K12457]
* ZNF274 (123776664): zinc finger protein 274 [K12458]
* SH2B3 (123779090): SH2B adaptor protein 1/3 [K12459]
* SH2B1 (123784587): SH2B adaptor protein 1/3 [K12459]
* KIDINS220 (123778570): ankyrin repeat-rich membrane spanning protein [K12460]
* FRS2 (123787139): fibroblast growth factor receptor substrate 2 [K12461]
* ARHGDIA (123777942): rho GDP-dissociation inhibitor 1 [K12462]
* ARHGDIB (123781742): rho GDP-dissociation inhibitor 2 [K12462]
* ARHGDIG (123783623): rho GDP-dissociation inhibitor 3 isoform X1 [K12462]
* PRDM4 (123780681): PR domain zinc finger protein 4 [K12463; EC 2.1.1.-]
* MAGED1 (123789962): melanoma-associated antigen D1 [K12464]
* BEX3 (123796756): protein BEX3 [K12465]
* IRS1 (123778092): insulin receptor substrate 1 [K16172]
* SHC2 (123794070): SHC-transforming protein 2 [K17447]
* SHC3 (123776524): SHC-transforming protein 3 isoform X1 [K17448]
* SHC4 (123801854): SHC-transforming protein 4 [K17449]
